# Naphthalene degradation - Dactylococcopsis salina
KEGG pathway dsl00626
Organism: Dactylococcopsis salina (Prokaryotes > Bacteria > Cyanobacteriota > Dactylococcopsis)
Genes are placed on KEGG's reference pathway by orthology. The organism may not use every step.
Only part of this genome's gene assignments is listed here.
Class: Metabolism > Xenobiotics biodegradation and metabolism

Reactions
* 1-Hydroxymethylnaphthalene => 1-Naphthaldehyde. 1-Hydroxymethylnaphthalene + NAD+ <=> 1-Naphthaldehyde + NADH + H+ (R06917, EC 1.1.1.1). Catalysed by acetaldehyde dehydrogenase / alcohol dehydrogenase: Dacsa_1752.
* (2-Naphthyl)methanol => 2-Naphthaldehyde. (2-Naphthyl)methanol + NAD+ <=> 2-Naphthaldehyde + NADH + H+ (R06927, EC 1.1.1.1). Catalysed by acetaldehyde dehydrogenase / alcohol dehydrogenase: Dacsa_1752.
